Organism: Thermotoga maritima MSB8. Proteins placed by automatic annotation (unreviewed entries).

Member: aldose 1-epimerase (EC 5.1.3.3). Genes: TM_0282 (Q9WYB8)
  alpha-D-glucose = beta-D-glucose [RHEA:10264]

Pathway: hexose metabolism (carbohydrate metabolism) in Thermotoga maritima MSB8.
